Gluconeogenesis in Nocardia ignorata

Class: Carbohydrate biosynthesis. Proteins placed by automatic annotation (unreviewed entries).

Member: phosphoenolpyruvate carboxykinase (GTP) (EC 4.1.1.32). Genes: pckG (DFR75_1012267, A0A4R6PZR3)
  oxaloacetate + GTP = phosphoenolpyruvate + GDP + CO2 [RHEA:10388]
Member: fructose-bisphosphatase (EC 3.1.3.11). Genes: DFR75_1011508 (A0A4R6PU67)
  beta-D-fructose 1,6-bisphosphate + H2O = beta-D-fructose 6-phosphate + phosphate [RHEA:11064]
Member: pyruvate, water dikinase (EC 2.7.9.2). Genes: DFR75_108156 (A0A4R6P237), DFR75_10740 (A0A4R6P3F2)
  pyruvate + ATP + H2O = phosphoenolpyruvate + AMP + phosphate + 2 H(+) [RHEA:11364]
Member: glucose-6-phosphate isomerase (EC 5.3.1.9). Genes: pgi (DFR75_1011712, A0A4R6PUQ1)
  alpha-D-glucose 6-phosphate = beta-D-fructose 6-phosphate [RHEA:11816]
Member: triose-phosphate isomerase (EC 5.3.1.1). Genes: tpiA (DFR75_101393, A0A4R6PRR4)
  D-glyceraldehyde 3-phosphate = dihydroxyacetone phosphate [RHEA:18585]
Member: pyruvate carboxylase (EC 6.4.1.1). Genes: DFR75_101890 (A0A4R6PU52)
  hydrogencarbonate + pyruvate + ATP = oxaloacetate + ADP + phosphate + H(+) [RHEA:20844]
